EMBL GEMs Tsukamurella pulmonis DSM 44142: Other Amino Acid Metabolism
Organism: Tsukamurella pulmonis DSM 44142
4 reactions and 6 genes.
The model file names no subsystems; reactions are grouped by the subsystem or pathway that their identifiers have in BiGG, VMH, KEGG or MetaCyc, so a group may be only a fragment of its pathway.

- H2O + Acetamide -> Acetate + Ammonium in the cytosol. Amidase (EC 3.5.1.4), encoded by WP_068529741.1 or WP_068564190.1.
- Choline + Nicotinamide adenine dinucleotide -> Betaine aldehyde + H+ + Nicotinamide adenine dinucleotide - reduced in the cytosol. Choline dehydrogenase (EC 1.1.1.1), encoded by WP_068565186.1 or WP_068568619.1.
- D-Alanine + H2O + O2 -> Hydrogen peroxide + Ammonium + Pyruvate in the cytosol. D amino acid oxidase (EC 1.4.3.3), encoded by WP_068533162.1 or WP_068567419.1.
- H+ + Ammonium hydroxide <-> H2O + Ammonium in the cytosol. NH4OH dissociation, no gene assigned.

Genes: WP_068529741.1, WP_068564190.1, WP_068565186.1, WP_068568619.1, WP_068533162.1, WP_068567419.1